N(7)-methylguanine-tRNA biosynthesis in Bifidobacterium gallicum DSM 20093 = LMG 11596

Class: tRNA modification. Proteins placed by automatic annotation (unreviewed entries).

Member: tRNA (guanine(46)-N(7))-methyltransferase (EC 2.1.1.33). Genes: trmB (BGLCM_0310, D1NV36)
  guanosine(46) in tRNA + S-adenosyl-L-methionine = N(7)-methylguanosine(46) in tRNA + S-adenosyl-L-homocysteine [RHEA:42708]
